Pathway: Histidine metabolism - Superficieibacter sp. HKU1
KEGG pathway supe00340
Organism: Superficieibacter sp. HKU1 (Prokaryotes > Bacteria > Enterobacteria > Superficieibacter)
Genes are placed on KEGG's reference pathway by orthology. The organism may not use every step.
Class: Metabolism > Amino acid metabolism

Histidine biosynthesis, PRPP => histidine (module M00026, complete in this genome):
(1) 5-Phospho-alpha-D-ribose 1-diphosphate <=> 1-(5-Phospho-D-ribosyl)-ATP. 1-(5-Phospho-D-ribosyl)-ATP + Diphosphate <=> ATP + 5-Phospho-alpha-D-ribose 1-diphosphate (R01071, EC 2.4.2.17). Catalysed by ATP phosphoribosyltransferase: hisG (P0H77_13660).
(2) 1-(5-Phospho-D-ribosyl)-ATP => Phosphoribosyl-AMP. 1-(5-Phospho-D-ribosyl)-ATP + H2O <=> Phosphoribosyl-AMP + Diphosphate (R04035, EC 3.6.1.31). Catalysed by phosphoribosyl-AMP cyclohydrolase / phosphoribosyl-ATP pyrophosphohydrolase: hisIE (P0H77_13695).
(3) Phosphoribosyl-AMP => 5-(5-Phospho-D-ribosylaminoformimino)-1-(5-phosphoribosyl)-imidazole-4-carboxamide. Phosphoribosyl-AMP + H2O <=> 5-(5-Phospho-D-ribosylaminoformimino)-1-(5-phosphoribosyl)-imidazole-4-carboxamide (R04037, EC 3.5.4.19). Catalysed by phosphoribosyl-AMP cyclohydrolase / phosphoribosyl-ATP pyrophosphohydrolase: hisIE.
(4) 5-(5-Phospho-D-ribosylaminoformimino)-1-(5-phosphoribosyl)-imidazole-4-carboxamide <=> N-(5'-Phospho-D-1'-ribulosylformimino)-5-amino-1-(5''-phospho-D-ribosyl)-4-imidazolecarboxamide (R04640, EC 5.3.1.16). Catalysed by phosphoribosylformimino-5-aminoimidazole carboxamide ribotide isomerase: hisA (P0H77_13685).
(5) N-(5'-Phospho-D-1'-ribulosylformimino)-5-amino-1-(5''-phospho-D-ribosyl)-4-imidazolecarboxamide => D-erythro-1-(Imidazol-4-yl)glycerol 3-phosphate. N-(5'-Phospho-D-1'-ribulosylformimino)-5-amino-1-(5''-phospho-D-ribosyl)-4-imidazolecarboxamide + L-Glutamine <=> D-erythro-1-(Imidazol-4-yl)glycerol 3-phosphate + 1-(5'-Phosphoribosyl)-5-amino-4-imidazolecarboxamide + L-Glutamate (R04558, EC 4.3.2.10). Catalysed by imidazole glycerol-phosphate synthase subunit HisF: hisF (P0H77_13690); imidazole glycerol-phosphate synthase subunit HisH: hisH (P0H77_13680).
(6) D-erythro-1-(Imidazol-4-yl)glycerol 3-phosphate => 3-(Imidazol-4-yl)-2-oxopropyl phosphate. D-erythro-1-(Imidazol-4-yl)glycerol 3-phosphate <=> 3-(Imidazol-4-yl)-2-oxopropyl phosphate + H2O (R03457, EC 4.2.1.19). Catalysed by imidazoleglycerol-phosphate dehydratase / histidinol-phosphatase: hisB (P0H77_13675).
(7) 3-(Imidazol-4-yl)-2-oxopropyl phosphate <=> L-Histidinol phosphate. L-Histidinol phosphate + 2-Oxoglutarate <=> 3-(Imidazol-4-yl)-2-oxopropyl phosphate + L-Glutamate (R03243, EC 2.6.1.9). Catalysed by histidinol-phosphate aminotransferase: hisC (P0H77_13670).
(8) L-Histidinol phosphate => L-Histidinol. L-Histidinol phosphate + H2O <=> L-Histidinol + Orthophosphate (R03013, EC 3.1.3.15). Catalysed by imidazoleglycerol-phosphate dehydratase / histidinol-phosphatase: hisB.
(9) L-Histidinol => L-Histidinal. L-Histidinol + NAD+ <=> L-Histidinal + NADH + H+ (R03012, EC 1.1.1.23). Catalysed by histidinol dehydrogenase: hisD (P0H77_13665).
(10) L-Histidinal => L-Histidine. L-Histidinal + H2O + NAD+ <=> L-Histidine + NADH + H+ (R01163, EC 1.1.1.23). Catalysed by histidinol dehydrogenase: hisD.

Further reactions:
* L-Glutamate + L-Cysteine => gamma-L-Glutamyl-L-cysteine. ATP + L-Glutamate + L-Cysteine <=> ADP + Orthophosphate + gamma-L-Glutamyl-L-cysteine (R00894, EC 6.3.2.2). Catalysed by glutamate---cysteine ligase: gshA (P0H77_16720).

Modules complete in this genome:
* Histidine biosynthesis, PRPP => histidine (M00026)
